MapMan bin: Cell cycle organisation > mitosis and meiosis > chromatin condensation > condensin I complex > component CAP-D2A
Species: Medicago truncatula
Database: MapMan bin assignment (PLAZA 5.0)
Identifier: 13.3.1.2.1
Parent bin: Cell cycle organisation > mitosis and meiosis > chromatin condensation > condensin I complex

Genes assigned to this bin (1):
- Medtr1g051230
